# KN540063.1_FG002 targets

Organism: Oryza longistaminata
Source: PlantRegMap
Method: promoter scan with the factor's binding motif, no further support

Genes with the motif in their promoter (380):
KN539537.1_FG003, KN539041.1_FG011, KN541658.1_FG001, KN538725.1_FG060, KN540647.1_FG002, KN539185.1_FG005, KN539384.1_FG010, KN540261.1_FG002, KN539529.1_FG003, KN540872.1_FG003, KN539453.1_FG013, KN542662.1_FG001, KN538727.1_FG010, KN541570.1_FG002, KN538728.1_FG006, KN539412.1_FG009, KN538684.1_FG196, KN539293.1_FG006, KN539900.1_FG005, KN539960.1_FG007, KN538720.1_FG014, KN540705.1_FG002, KN539486.1_FG001, KN538831.1_FG061, KN539344.1_FG004,
KN540167.1_FG005, KN538707.1_FG010, KN540497.1_FG008, KN540066.1_FG006, KN540191.1_FG001, KN538681.1_FG301, KN539248.1_FG002, KN538828.1_FG043, KN539310.1_FG017, KN540443.1_FG001, KN539990.1_FG003, KN540846.1_FG002, KN542968.1_FG001, KN540655.1_FG002, KN539808.1_FG006, KN538857.1_FG004, KN539695.1_FG001, KN539547.1_FG009, KN539689.1_FG004, KN541960.1_FG004, KN538685.1_FG012, KN540997.1_FG002, KN543986.1_FG001, KN539042.1_FG018, KN539585.1_FG002,
KN539751.1_FG007, KN540736.1_FG001, KN545429.1_FG001, KN538937.1_FG002, KN539974.1_FG007, KN539870.1_FG007, KN538899.1_FG012, KN539346.1_FG001, KN539688.1_FG005, KN541518.1_FG004, KN545250.1_FG001, KN541348.1_FG003, KN538800.1_FG008, KN543526.1_FG002, KN538976.1_FG009, KN540785.1_FG003, KN538901.1_FG029, KN538701.1_FG056, KN538859.1_FG005, KN541088.1_FG003, KN539587.1_FG006, KN539103.1_FG003, KN540992.1_FG004, KN539618.1_FG004, KN540579.1_FG004,
KN539241.1_FG004, KN539810.1_FG002, KN539135.1_FG001, KN539309.1_FG006, KN540184.1_FG010, KN539220.1_FG010, KN541164.1_FG004, KN538818.1_FG009, KN540859.1_FG001, KN541340.1_FG001, KN539021.1_FG009, KN538689.1_FG045, KN539216.1_FG011, KN539008.1_FG003, KN539383.1_FG004, KN541911.1_FG001, KN538793.1_FG015, KN541258.1_FG003, KN538691.1_FG141, KN539673.1_FG004, KN539755.1_FG006, KN540194.1_FG005, KN540002.1_FG003, KN539070.1_FG015, AMDW01039779.1_FG001,
KN540929.1_FG004, KN539728.1_FG008, KN538781.1_FG002, KN539095.1_FG007, KN539017.1_FG003, KN538896.1_FG015, KN539843.1_FG006, AMDW01036475.1_FG001, KN538809.1_FG005, KN541133.1_FG003, KN540842.1_FG001, KN539923.1_FG005, KN539514.1_FG003, KN539524.1_FG003, KN539214.1_FG008, KN540345.1_FG006, KN539701.1_FG004, KN538774.1_FG001, KN539982.1_FG007, KN538881.1_FG009, KN538862.1_FG006, KN538920.1_FG001, KN539513.1_FG009, KN538833.1_FG019, KN540237.1_FG003,
KN539604.1_FG002, KN540894.1_FG001, KN538704.1_FG004, KN538772.1_FG013, KN541038.1_FG003, KN540443.1_FG003, KN539011.1_FG014, KN539155.1_FG016, KN539517.1_FG005, KN539618.1_FG008, KN540431.1_FG003, KN538822.1_FG041, KN538742.1_FG003, KN538846.1_FG001, KN544061.1_FG001, KN539468.1_FG003, KN540388.1_FG003, KN540357.1_FG002, KN542452.1_FG001, KN538871.1_FG007, KN539067.1_FG001, KN539126.1_FG005, KN541731.1_FG002, KN538703.1_FG061, KN538964.1_FG002,
KN539390.1_FG003, KN539850.1_FG005, KN538691.1_FG058, KN538744.1_FG009, KN540859.1_FG002, KN540872.1_FG002, KN541431.1_FG002, KN538724.1_FG007, KN539385.1_FG002, KN539560.1_FG003, KN538770.1_FG031, KN538711.1_FG016, KN542830.1_FG003, KN538709.1_FG093, KN542922.1_FG002, KN539299.1_FG001, KN538786.1_FG011, KN543167.1_FG002, KN540649.1_FG003, KN540962.1_FG003, KN539795.1_FG004, KN539481.1_FG008, KN538721.1_FG065, KN540208.1_FG004, KN541374.1_FG001,
KN540395.1_FG003, KN539532.1_FG003, KN541710.1_FG003, KN541466.1_FG001, KN540800.1_FG005, KN542733.1_FG002, KN538682.1_FG020, KN538998.1_FG002, KN539110.1_FG004, KN540823.1_FG004, KN539315.1_FG011, KN539226.1_FG003, KN539068.1_FG008, KN541331.1_FG001, KN540425.1_FG002, KN541657.1_FG001, KN539170.1_FG001, KN539242.1_FG011, KN541736.1_FG002, KN539253.1_FG001, KN541354.1_FG002, KN542428.1_FG001, KN538713.1_FG097, KN539229.1_FG001, KN539731.1_FG001,
KN538948.1_FG007, KN542668.1_FG001, KN539256.1_FG008, AMDW01038142.1_FG001, AMDW01068231.1_FG001, KN539539.1_FG004, KN538682.1_FG179, KN542149.1_FG001, KN538868.1_FG013, KN541151.1_FG001, KN539260.1_FG012, KN540479.1_FG004, KN542636.1_FG001, KN539116.1_FG003, KN540865.1_FG002, KN540119.1_FG002, KN539144.1_FG005, KN539239.1_FG004, KN539976.1_FG009, KN538684.1_FG015, KN538807.1_FG055, KN539546.1_FG006, KN539682.1_FG005, KN538681.1_FG103, KN539062.1_FG002,
KN540431.1_FG004, KN538698.1_FG069, KN539238.1_FG008, KN538785.1_FG052, KN540097.1_FG005, KN538800.1_FG047, KN538726.1_FG052, KN539537.1_FG002, KN538985.1_FG018, KN538996.1_FG003, KN539254.1_FG008, KN541105.1_FG005, KN540421.1_FG002, KN539309.1_FG008, KN538695.1_FG073, KN540773.1_FG005, KN541237.1_FG001, KN539910.1_FG006, KN539935.1_FG009, KN543606.1_FG001, KN541429.1_FG001, KN541652.1_FG001, KN538691.1_FG050, KN539642.1_FG001, KN538877.1_FG009,
KN539916.1_FG003, KN538782.1_FG009, KN542761.1_FG001, AMDW01031100.1_FG001, KN540795.1_FG001, KN538728.1_FG042, KN539073.1_FG001, KN538993.1_FG006, KN539228.1_FG006, KN539953.1_FG001, KN543512.1_FG001, KN538783.1_FG028, KN538684.1_FG159, KN541699.1_FG002, KN543079.1_FG002, KN540074.1_FG008, KN538898.1_FG022, KN544648.1_FG001, KN540886.1_FG005, KN547068.1_FG001, KN539077.1_FG009, KN539079.1_FG009, KN539546.1_FG007, KN539556.1_FG001, AMDW01037011.1_FG001,
KN538703.1_FG006, KN538758.1_FG042, KN538721.1_FG023, KN541424.1_FG001, KN538787.1_FG008, KN540345.1_FG009, KN541208.1_FG001, KN539116.1_FG016, KN539963.1_FG013, KN543596.1_FG002, KN539400.1_FG017, KN540288.1_FG003, KN539301.1_FG008, KN539237.1_FG004, KN538964.1_FG001, KN539427.1_FG005, KN541809.1_FG002, KN541756.1_FG001, KN538820.1_FG032, KN539202.1_FG006, KN540161.1_FG001, KN541699.1_FG003, KN539265.1_FG012, KN540581.1_FG001, KN540448.1_FG001,
KN541659.1_FG002, KN541411.1_FG002, KN540213.1_FG004, KN538923.1_FG013, KN539290.1_FG004, KN543239.1_FG001, KN540826.1_FG003, KN538750.1_FG014, KN539943.1_FG002, KN544715.1_FG001, KN538685.1_FG151, KN538893.1_FG037, KN539641.1_FG001, KN539320.1_FG010, KN540326.1_FG002, KN538972.1_FG007, KN540206.1_FG001, KN539142.1_FG006, KN539410.1_FG004, KN540063.1_FG001, KN539985.1_FG002, KN538756.1_FG011, KN541014.1_FG004, KN542797.1_FG001, KN539310.1_FG014,
KN538754.1_FG007, KN538817.1_FG006, KN540418.1_FG001, KN540272.1_FG001, KN539386.1_FG010, KN539194.1_FG002, KN539260.1_FG004, KN540503.1_FG005, KN542166.1_FG001, KN539810.1_FG004, KN540204.1_FG003, KN539008.1_FG019, KN540431.1_FG001, KN543691.1_FG001, KN539674.1_FG002, KN543027.1_FG001, KN542522.1_FG002, KN538893.1_FG004, KN538684.1_FG145, KN541201.1_FG001, LTP1, KN541982.1_FG004, KN538989.1_FG017, KN539925.1_FG005, KN538811.1_FG010,
AMDW01033710.1_FG001, KN538685.1_FG149, KN538759.1_FG005, KN538685.1_FG073, KN541438.1_FG002, KN542964.1_FG002, KN539123.1_FG003, KN539171.1_FG013, KN539608.1_FG009, AMDW01035713.1_FG001, KN538731.1_FG035, KN539939.1_FG002, KN540968.1_FG002, KN539196.1_FG002, KN540458.1_FG002, KN538745.1_FG072, KN539344.1_FG009, KN542617.1_FG001, KN541005.1_FG001, AMDW01040753.1_FG001, KN539057.1_FG009, KN538871.1_FG010, KN538721.1_FG020, KN539582.1_FG011, KN539364.1_FG006,
KN538781.1_FG011, KN541514.1_FG002, KN539617.1_FG004, KN539647.1_FG008, KN540261.1_FG005
